# Glycolysis / Gluconeogenesis - Cyanobium sp. NIES-981
KEGG pathway cyi00010
Organism: Cyanobium sp. NIES-981 (Prokaryotes > Bacteria > Cyanobacteriota > Cyanobium)
Genes are placed on KEGG's reference pathway by orthology. The organism may not use every step.
Class: Metabolism > Carbohydrate metabolism

Glycolysis, core module involving three-carbon compounds (module M00002, complete in this genome)
(1) Glycerone phosphate <=> D-Glyceraldehyde 3-phosphate. D-Glyceraldehyde 3-phosphate <=> Glycerone phosphate (R01015, EC 5.3.1.1). Catalysed by triosephosphate isomerase (TIM): tpiA (CBM981_1094).
(2) D-Glyceraldehyde 3-phosphate <=> 3-Phospho-D-glyceroyl phosphate. D-Glyceraldehyde 3-phosphate + Orthophosphate + NAD+ <=> 3-Phospho-D-glyceroyl phosphate + NADH + H+ (R01061, EC 1.2.1.12, 1.2.1.59). Catalysed by glyceraldehyde 3-phosphate dehydrogenase (phosphorylating): gapA (CBM981_0673); glyceraldehyde-3-phosphate dehydrogenase (NAD(P)+) (phosphorylating): gap (CBM981_2391). Alternatively: D-Glyceraldehyde 3-phosphate + Orthophosphate + NADP+ <=> 3-Phospho-D-glyceroyl phosphate + NADPH + H+ (R01063, EC 1.2.1.59). Catalysed by glyceraldehyde-3-phosphate dehydrogenase (NAD(P)+) (phosphorylating): gap.
(3) 3-Phospho-D-glyceroyl phosphate <=> 3-Phospho-D-glycerate. ATP + 3-Phospho-D-glycerate <=> ADP + 3-Phospho-D-glyceroyl phosphate (R01512, EC 2.7.2.3). Catalysed by phosphoglycerate kinase: pgk (CBM981_2205).
(4) 3-Phospho-D-glycerate <=> 2-Phospho-D-glycerate. 2-Phospho-D-glycerate <=> 3-Phospho-D-glycerate (R01518, EC 5.4.2.12). Catalysed by 2,3-bisphosphoglycerate-independent phosphoglycerate mutase: gpmI (CBM981_2815).
(5) 2-Phospho-D-glycerate <=> Phosphoenolpyruvate. 2-Phospho-D-glycerate <=> Phosphoenolpyruvate + H2O (R00658, EC 4.2.1.11). Catalysed by enolase 1/2/3: eno (CBM981_2075).
(6) Phosphoenolpyruvate => Pyruvate. ATP + Pyruvate <=> ADP + Phosphoenolpyruvate (R00200, EC 2.7.1.40). Catalysed by pyruvate kinase: pyk (CBM981_0457).

Pyruvate oxidation, pyruvate => acetyl-CoA (module M00307, complete in this genome)
(1) Pyruvate + Thiamin diphosphate => 2-(alpha-Hydroxyethyl)thiamine diphosphate. Pyruvate + Thiamin diphosphate <=> 2-(alpha-Hydroxyethyl)thiamine diphosphate + CO2 (R00014, EC 1.2.4.1). Catalysed by pyruvate dehydrogenase E1 component subunit alpha: pdhA (CBM981_2687); pyruvate dehydrogenase E1 component subunit beta: CBM981_0663.
(2) 2-(alpha-Hydroxyethyl)thiamine diphosphate + Enzyme N6-(lipoyl)lysine <=> [Dihydrolipoyllysine-residue acetyltransferase] S-acetyldihydrolipoyllysine + Thiamin diphosphate (R03270, EC 1.2.4.1). Catalysed by pyruvate dehydrogenase E1 component subunit alpha: pdhA; pyruvate dehydrogenase E1 component subunit beta: CBM981_0663.
(3) [Dihydrolipoyllysine-residue acetyltransferase] S-acetyldihydrolipoyllysine <=> Acetyl-CoA + Enzyme N6-(dihydrolipoyl)lysine. Acetyl-CoA + Enzyme N6-(dihydrolipoyl)lysine <=> CoA + [Dihydrolipoyllysine-residue acetyltransferase] S-acetyldihydrolipoyllysine (R02569, EC 2.3.1.12). Catalysed by pyruvate dehydrogenase E2 component (dihydrolipoyllysine-residue acetyltransferase): CBM981_2756.
- Alternative to steps 1-3: Pyruvate => Acetyl-CoA. Pyruvate + CoA + NAD+ <=> Acetyl-CoA + CO2 + NADH + H+ (R00209, EC 1.2.1.104). Catalysed by pyruvate dehydrogenase E1 component subunit alpha: pdhA; pyruvate dehydrogenase E1 component subunit beta: CBM981_0663; dihydrolipoyl dehydrogenase: lpdA (CBM981_1341); pyruvate dehydrogenase E2 component (dihydrolipoyllysine-residue acetyltransferase): CBM981_2756. Alternatively: 2 Reduced ferredoxin + Acetyl-CoA + CO2 + 2 H+ <=> 2 Oxidized ferredoxin + Pyruvate + CoA (R01196, EC 1.2.7.1). Catalysed by pyruvate-ferredoxin/flavodoxin oxidoreductase: ydbK (CBM981_1674). Alternatively: Pyruvate + CoA + Oxidized flavodoxin <=> Acetyl-CoA + CO2 + Reduced flavodoxin (R10866, EC 1.2.8.1). Catalysed by pyruvate-ferredoxin/flavodoxin oxidoreductase: ydbK.
(4) Enzyme N6-(dihydrolipoyl)lysine <=> Enzyme N6-(lipoyl)lysine. Enzyme N6-(dihydrolipoyl)lysine + NAD+ <=> Enzyme N6-(lipoyl)lysine + NADH + H+ (R07618, EC 1.8.1.4). Catalysed by dihydrolipoyl dehydrogenase: lpdA.

Glycolysis (Embden-Meyerhof pathway), glucose => pyruvate (module M00001, partly present)
(1) alpha-D-Glucose => alpha-D-Glucose 6-phosphate. ATP + alpha-D-Glucose <=> ADP + alpha-D-Glucose 6-phosphate (R01786, EC 2.7.1.2). Catalysed by glucokinase: glk (CBM981_0747); glucokinase: CBM981_0758.
(2) alpha-D-Glucose 6-phosphate <=> D-Fructose 6-phosphate (R13199, EC 5.3.1.9). Catalysed by glucose-6-phosphate isomerase: pgi (CBM981_0501).
(3) D-Fructose 6-phosphate => D-Fructose 1,6-bisphosphate. Reaction R00756 or R05805. No gene is listed for this step.
(4) D-Fructose 1,6-bisphosphate <=> Glycerone phosphate + D-Glyceraldehyde 3-phosphate (R01068, EC 4.1.2.13). Catalysed by fructose-bisphosphate aldolase, class I: CBM981_0413; fructose-bisphosphate aldolase, class II: fbaA (CBM981_0251).
(5) Glycerone phosphate <=> D-Glyceraldehyde 3-phosphate. Reaction R01015 (tpiA), as in step 1 of module M00002.
(6) D-Glyceraldehyde 3-phosphate <=> 3-Phospho-D-glyceroyl phosphate. Reaction R01061 (gapA, gap), as in step 2 of module M00002. Alternatively: Reaction R01063 (gap), as in step 2 of module M00002.
(7) 3-Phospho-D-glyceroyl phosphate <=> 3-Phospho-D-glycerate. Reaction R01512 (pgk), as in step 3 of module M00002.
(8) 3-Phospho-D-glycerate <=> 2-Phospho-D-glycerate. Reaction R01518 (gpmI), as in step 4 of module M00002.
(9) 2-Phospho-D-glycerate <=> Phosphoenolpyruvate. Reaction R00658 (eno), as in step 5 of module M00002.
(10) Phosphoenolpyruvate => Pyruvate. Reaction R00200 (pyk), as in step 6 of module M00002.

Further reactions
- D-Fructose 1,6-bisphosphate => D-Fructose 6-phosphate. D-Fructose 1,6-bisphosphate + H2O <=> D-Fructose 6-phosphate + Orthophosphate (R00762, EC 3.1.3.11). Catalysed by fructose-1,6-bisphosphatase II / sedoheptulose-1,7-bisphosphatase: CBM981_0612.
- beta-D-Glucose => beta-D-Glucose 6-phosphate. ATP + beta-D-Glucose <=> ADP + beta-D-Glucose 6-phosphate (R01600, EC 2.7.1.2). Catalysed by glucokinase: glk; glucokinase: CBM981_0758.
- alpha-D-Glucose 6-phosphate <=> beta-D-Glucose 6-phosphate (R02739, EC 5.3.1.9). Catalysed by glucose-6-phosphate isomerase: pgi.
- alpha-D-Glucose 6-phosphate <=> beta-D-Fructose 6-phosphate (R02740, EC 5.3.1.9). Catalysed by glucose-6-phosphate isomerase: pgi.
- Pyruvate <=> Phosphoenolpyruvate. ATP + Pyruvate + H2O <=> AMP + Phosphoenolpyruvate + Orthophosphate (R00199, EC 2.7.9.2). Catalysed by pyruvate, water dikinase: pps (CBM981_0838).
- Acetate => Acetyl-CoA. ATP + Acetate + CoA <=> AMP + Diphosphate + Acetyl-CoA (R00235, EC 6.2.1.1). Catalysed by acetyl-CoA synthetase: acs (CBM981_0712).
- Acetaldehyde <=> Acetate. Acetaldehyde + NAD+ + H2O <=> Acetate + NADH + H+ (R00710, EC 1.2.1.3). Catalysed by aldehyde dehydrogenase (NAD+): alkH (CBM981_1740).
- Ethanol <=> Acetaldehyde. Ethanol + NAD+ <=> Acetaldehyde + NADH + H+ (R00754, EC 1.1.1.1). Catalysed by S-(hydroxymethyl)glutathione dehydrogenase / alcohol dehydrogenase: frmA (CBM981_2131).
- D-Glucose 1-phosphate <=> alpha-D-Glucose 6-phosphate (R00959, EC 5.4.2.2). Catalysed by phosphoglucomutase: pgm (CBM981_3049).

Modules complete in this genome
- Glycolysis, core module involving three-carbon compounds (M00002)
- Pyruvate oxidation, pyruvate => acetyl-CoA (M00307)
